Organism: Crotophaga sulcirostris. Proteins placed by automatic annotation (unreviewed entries).

Member: thymidylate synthase (EC 2.1.1.45). Genes: Tyms (CROSUL_R04324, A0A7K5I402)
  dUMP + (6R)-5,10-methylene-5,6,7,8-tetrahydrofolate = 7,8-dihydrofolate + dTMP [RHEA:12104]

Pathway: dTTP biosynthesis (pyrimidine metabolism) in Crotophaga sulcirostris.
